Integrated stress response (ISR) signaling pathway - Escherichia coli BL21(DE3)
KEGG pathway ebl04156
Organism: Escherichia coli BL21(DE3) (Prokaryotes > Bacteria > Enterobacteria > Escherichia)
Projected from a reference pathway through KEGG orthologs, so not all of it need apply to this organism.
Class: Cellular Processes > Cell growth and death

Genes:
* dnaK (ECD_00014): molecular chaperone DnaK [K04043]
* groL (ECD_04013): Cpn60 chaperonin GroEL, large subunit of GroESL [K04077; EC 5.6.1.7]
* htpG (ECD_00424): molecular chaperone HtpG [K04079]
* chaC (ECD_01196): cation transport regulator [K07232; EC 4.3.2.7]
* metU (ECD_t00010): tRNA Met [K14230]
* metT (ECD_t00014): tRNA Met [K14230]
* metZ (ECD_t00051): tRNA Met [K14230]
* metW (ECD_t00052): tRNA Met [K14230]
* metV (ECD_t00053): tRNA Met [K14230]
* ileX (ECD_t00056): tRNA Met [K14230]
* metZ (ECD_t00057): tRNA Met [K14230]
